Organism: Austrofundulus limnaeus. Proteins placed by automatic annotation (unreviewed entries).

Sub-pathway: D-glyceraldehyde 3-phosphate and beta-D-fructose 6-phosphate from D-ribose 5-phosphate and D-xylulose 5-phosphate (non-oxidative stage)
Step 2 of 3: transaldolase (EC 2.2.1.2). Genes: taldo1 (A0A2I4ANM5)
  D-sedoheptulose 7-phosphate + D-glyceraldehyde 3-phosphate = D-erythrose 4-phosphate + beta-D-fructose 6-phosphate [RHEA:17053]

Sub-pathway: D-ribulose 5-phosphate from D-glucose 6-phosphate (oxidative stage)
Step 1 of 3: glucose-6-phosphate dehydrogenase (NADP(+)) (EC 1.1.1.49); glucose-6-phosphate dehydrogenase [NAD(P)(+)] (EC 1.1.1.363). Genes: g6pd (A0A2I4C0A8)
  D-glucose 6-phosphate + NADP(+) = 6-phospho-D-glucono-1,5-lactone + NADPH + H(+) [RHEA:15841]
Step 2 of 3: 6-phosphogluconolactonase (EC 3.1.1.31). Genes: pgls (A0A2I4CK78)
  6-phospho-D-glucono-1,5-lactone + H2O = 6-phospho-D-gluconate + H(+) [RHEA:12556]
Step 3 of 3: phosphogluconate dehydrogenase (NADP(+)-dependent, decarboxylating) (EC 1.1.1.44). Genes: pgd (A0A2I4D230)
  6-phospho-D-gluconate + NADP(+) = D-ribulose 5-phosphate + CO2 + NADPH [RHEA:10116]

Not placed at a step:
Other members. Genes: h6pd (A0A2I4B1Q9), rpia (A0A2I4BXQ5)

Pathway: pentose phosphate pathway (carbohydrate degradation) in Austrofundulus limnaeus.
